# Tryptophan metabolism - Lentilactobacillus laojiaonis
KEGG pathway llao00380
Organism: Lentilactobacillus laojiaonis (Prokaryotes > Bacteria > Bacilli > Lentilactobacillus)
Genes are placed on KEGG's reference pathway by orthology. The organism may not use every step.
Only part of this genome's gene assignments is listed here.
Class: Metabolism > Amino acid metabolism

[Reactions]
- Acetoacetyl-CoA => Acetyl-CoA. 2 Acetyl-CoA <=> CoA + Acetoacetyl-CoA (R00238, EC 2.3.1.9). Catalysed by acetyl-CoA C-acetyltransferase: LHL71_00230.
